Propanoate degradation in Aeromicrobium marinum DSM 15272

Class: Organic acid metabolism. Proteins placed by automatic annotation (unreviewed entries).

Member: aconitate hydratase (EC 4.2.1.3). Genes: acnA (HMPREF0063_10853, E2SA63)
  citrate = D-threo-isocitrate [RHEA:10336]
Member: 3-isopropylmalate dehydratase (EC 4.2.1.33). Genes: leuC (HMPREF0063_11216, E2SB07)
  (2R,3S)-3-isopropylmalate = (2S)-2-isopropylmalate [RHEA:32287]
